Pathway: Valine, leucine and isoleucine degradation - Lactobacillus xylocopicola
KEGG pathway lxo00280
Organism: Lactobacillus xylocopicola (Prokaryotes > Bacteria > Bacilli > Lactobacillus)
The steps and any description are KEGG's general ones. This genome's genes are matched to them by orthology.
Class: Metabolism > Amino acid metabolism

Reactions:
- L-Leucine <=> 4-Methyl-2-oxopentanoate. L-Leucine + 2-Oxoglutarate <=> 4-Methyl-2-oxopentanoate + L-Glutamate (R01090, EC 2.6.1.42). Catalysed by branched-chain amino acid aminotransferase: ilvE (KIM322_14730).
- Acetyl-CoA <=> Acetoacetyl-CoA. 2 Acetyl-CoA <=> CoA + Acetoacetyl-CoA (R00238, EC 2.3.1.9). Catalysed by acetyl-CoA C-acetyltransferase: thil (KIM322_04580).
- Acetyl-CoA + Acetoacetyl-CoA => (S)-3-Hydroxy-3-methylglutaryl-CoA. (S)-3-Hydroxy-3-methylglutaryl-CoA + CoA <=> Acetyl-CoA + H2O + Acetoacetyl-CoA (R01978, EC 2.3.3.10). Catalysed by hydroxymethylglutaryl-CoA synthase: hmcS (KIM322_04600).
- (S)-3-Hydroxyisobutyrate <=> (S)-Methylmalonate semialdehyde. (S)-3-Hydroxyisobutyrate + NAD+ <=> (S)-Methylmalonate semialdehyde + NADH + H+ (R05066, EC 1.1.1.31). Catalysed by 3-hydroxyisobutyrate dehydrogenase: mmsB (KIM322_00650).
- L-Valine <=> 3-Methyl-2-oxobutanoic acid. L-Valine + 2-Oxoglutarate <=> 3-Methyl-2-oxobutanoic acid + L-Glutamate (R01214, EC 2.6.1.42). Catalysed by branched-chain amino acid aminotransferase: ilvE.
- L-Isoleucine <=> (S)-3-Methyl-2-oxopentanoic acid. L-Isoleucine + 2-Oxoglutarate <=> (S)-3-Methyl-2-oxopentanoic acid + L-Glutamate (R02199, EC 2.6.1.42). Catalysed by branched-chain amino acid aminotransferase: ilvE.
